Erythritol degradation in Rhizomicrobium palustre

Class: Carbohydrate metabolism. Proteins placed by automatic annotation (unreviewed entries).

Member: L-erythrulose-1-phosphate isomerase (EC 5.3.1.33). Genes: tpiA (FHS83_003022, A0A846N161)
  L-erythrulose 1-phosphate = D-erythrulose 4-phosphate [RHEA:49588]
